Phospholipid metabolism in Chelonoidis abingdonii

Class: Lipid metabolism. Proteins placed by automatic annotation (unreviewed entries).

Member: phosphatidate phosphatase (EC 3.1.3.4); diacylglycerol diphosphate phosphatase (EC 3.6.1.75). Genes: PLPP4 (A0A8C0H4P6)
  a 1,2-diacyl-sn-glycero-3-phosphate + H2O = a 1,2-diacyl-sn-glycerol + phosphate [RHEA:27429]
  1-(9Z-octadecenoyl)-sn-glycero-3-phosphate + H2O = 1-(9Z-octadecenoyl)-sn-glycerol + phosphate [RHEA:39835]
  a 1,2-diacyl-sn-glycerol 3-diphosphate + H2O = a 1,2-diacyl-sn-glycero-3-phosphate + phosphate + H(+) [RHEA:27449]
  1,2-dioctanoyl-sn-glycero-3-phosphate + H2O = 1,2-dioctanoyl-sn-glycerol + phosphate [RHEA:42860]
  1,2-dioctanoyl-sn-glycero-3-diphosphate + H2O = 1,2-dioctanoyl-sn-glycero-3-phosphate + phosphate + H(+) [RHEA:42856]
Member: phosphatidate phosphatase (EC 3.1.3.4); diacylglycerol diphosphate phosphatase (EC 3.6.1.75); 2-lysophosphatidate phosphatase (EC 3.1.3.106). Genes: PLPP1 (A0A8C0GZ35)
  a 1,2-diacyl-sn-glycero-3-phosphate + H2O = a 1,2-diacyl-sn-glycerol + phosphate [RHEA:27429]
  1,2-dihexadecanoyl-sn-glycero-3-phosphate + H2O = 1,2-dihexadecanoyl-sn-glycerol + phosphate [RHEA:43236]
  a monoacyl-sn-glycero-3-phosphate + H2O = a monoacylglycerol + phosphate [RHEA:46736]
  1,2-di-(9Z-octadecenoyl)-sn-glycero-3-phosphate + H2O = 1,2-di-(9Z-octadecenoyl)-sn-glycerol + phosphate [RHEA:43244]
  sphing-4-enine 1-phosphate + H2O = sphing-4-enine + phosphate [RHEA:27518]
  an N-acylsphing-4-enine 1-phosphate + H2O = an N-acylsphing-4-enine + phosphate [RHEA:33743]
  N-(9Z-octadecenoyl)-ethanolamine phosphate + H2O = N-(9Z-octadecenoyl) ethanolamine + phosphate [RHEA:62160]
  N-(octanoyl)-sphing-4-enine-1-phosphate + H2O = N-octanoylsphing-4-enine + phosphate [RHEA:62040]
  (9Z)-octadecenoyl-sn-glycero-3-phosphate + H2O = (9Z-octadecenoyl)-glycerol + phosphate [RHEA:50884]
  1-(9Z-octadecenoyl)-sn-glycero-3-phosphate + H2O = 1-(9Z-octadecenoyl)-sn-glycerol + phosphate [RHEA:39835]
  a 1,2-diacyl-sn-glycerol 3-diphosphate + H2O = a 1,2-diacyl-sn-glycero-3-phosphate + phosphate + H(+) [RHEA:27449]
  a 1-acyl-sn-glycero-3-phosphate + H2O = a 1-acyl-sn-glycerol + phosphate [RHEA:33155]
  1-hexadecanoyl-2-(9Z-octadecenoyl)-sn-glycero-3-phosphate + H2O = 1-hexadecanoyl-2-(9Z-octadecenoyl)-sn-glycerol + phosphate [RHEA:41255]
Member: phosphatidate phosphatase (EC 3.1.3.4); diacylglycerol diphosphate phosphatase (EC 3.6.1.75); 2-lysophosphatidate phosphatase (EC 3.1.3.106). Genes: PLPP1 (A0A8C0GSB0)
  a 1,2-diacyl-sn-glycero-3-phosphate + H2O = a 1,2-diacyl-sn-glycerol + phosphate [RHEA:27429]
  1,2-di-(9Z-octadecenoyl)-sn-glycero-3-phosphate + H2O = 1,2-di-(9Z-octadecenoyl)-sn-glycerol + phosphate [RHEA:43244]
  (9Z)-octadecenoyl-sn-glycero-3-phosphate + H2O = (9Z-octadecenoyl)-glycerol + phosphate [RHEA:50884]
  1,2-dihexadecanoyl-sn-glycero-3-phosphate + H2O = 1,2-dihexadecanoyl-sn-glycerol + phosphate [RHEA:43236]
  a monoacyl-sn-glycero-3-phosphate + H2O = a monoacylglycerol + phosphate [RHEA:46736]
  N-(9Z-octadecenoyl)-ethanolamine phosphate + H2O = N-(9Z-octadecenoyl) ethanolamine + phosphate [RHEA:62160]
  an N-acylsphing-4-enine 1-phosphate + H2O = an N-acylsphing-4-enine + phosphate [RHEA:33743]
  sphing-4-enine 1-phosphate + H2O = sphing-4-enine + phosphate [RHEA:27518]
  N-(octanoyl)-sphing-4-enine-1-phosphate + H2O = N-octanoylsphing-4-enine + phosphate [RHEA:62040]
  a 1,2-diacyl-sn-glycerol 3-diphosphate + H2O = a 1,2-diacyl-sn-glycero-3-phosphate + phosphate + H(+) [RHEA:27449]
  1-(9Z-octadecenoyl)-sn-glycero-3-phosphate + H2O = 1-(9Z-octadecenoyl)-sn-glycerol + phosphate [RHEA:39835]
  a 1-acyl-sn-glycero-3-phosphate + H2O = a 1-acyl-sn-glycerol + phosphate [RHEA:33155]
  1-hexadecanoyl-2-(9Z-octadecenoyl)-sn-glycero-3-phosphate + H2O = 1-hexadecanoyl-2-(9Z-octadecenoyl)-sn-glycerol + phosphate [RHEA:41255]
Member: phosphatidate phosphatase (EC 3.1.3.4); diacylglycerol diphosphate phosphatase (EC 3.6.1.75); 2-lysophosphatidate phosphatase (EC 3.1.3.106). Genes: PLPP1 (A0A8C0GMB2)
  a 1,2-diacyl-sn-glycero-3-phosphate + H2O = a 1,2-diacyl-sn-glycerol + phosphate [RHEA:27429]
  N-(octanoyl)-sphing-4-enine-1-phosphate + H2O = N-octanoylsphing-4-enine + phosphate [RHEA:62040]
  1,2-di-(9Z-octadecenoyl)-sn-glycero-3-phosphate + H2O = 1,2-di-(9Z-octadecenoyl)-sn-glycerol + phosphate [RHEA:43244]
  sphing-4-enine 1-phosphate + H2O = sphing-4-enine + phosphate [RHEA:27518]
  (9Z)-octadecenoyl-sn-glycero-3-phosphate + H2O = (9Z-octadecenoyl)-glycerol + phosphate [RHEA:50884]
  N-(9Z-octadecenoyl)-ethanolamine phosphate + H2O = N-(9Z-octadecenoyl) ethanolamine + phosphate [RHEA:62160]
  a monoacyl-sn-glycero-3-phosphate + H2O = a monoacylglycerol + phosphate [RHEA:46736]
  an N-acylsphing-4-enine 1-phosphate + H2O = an N-acylsphing-4-enine + phosphate [RHEA:33743]
  1,2-dihexadecanoyl-sn-glycero-3-phosphate + H2O = 1,2-dihexadecanoyl-sn-glycerol + phosphate [RHEA:43236]
  1-(9Z-octadecenoyl)-sn-glycero-3-phosphate + H2O = 1-(9Z-octadecenoyl)-sn-glycerol + phosphate [RHEA:39835]
  a 1,2-diacyl-sn-glycerol 3-diphosphate + H2O = a 1,2-diacyl-sn-glycero-3-phosphate + phosphate + H(+) [RHEA:27449]
  a 1-acyl-sn-glycero-3-phosphate + H2O = a 1-acyl-sn-glycerol + phosphate [RHEA:33155]
  1-hexadecanoyl-2-(9Z-octadecenoyl)-sn-glycero-3-phosphate + H2O = 1-hexadecanoyl-2-(9Z-octadecenoyl)-sn-glycerol + phosphate [RHEA:41255]
Other members. Genes: PLPP5 (A0A8C0H725), LPCAT2 (A0A8C0HCV4)
